One subsystem of EMBL GEMs Sporichthya polymorpha DSM 43042, a genome-scale metabolic model of Sporichthya polymorpha DSM 43042: 3 reactions and 3 genes.
The model file names no subsystems; reactions are grouped by the subsystem or pathway that their identifiers have in BiGG, VMH, KEGG or MetaCyc, so a group may be only a fragment of its pathway.

reaction | equation | compartment | EC | gene rule | PMID
FMNH2 dependent monooxygenase | Reduced FMN + O2 + Taurine => Aminoacetaldehyde + FMN + H+ + H2O + Sulfite | cytosol | - | WP_019873575.1 | -
MSHAMID | H2O + Bimane conjugated mycothiol (mtb) => 1D-myo-inositol 2-deoxy-D-glucopyranoside + Acetyl-cystine-bimane | cytosol | - | WP_033385262.1 | -
Mycothiol synthase | Acetyl-CoA + Cys-1D-myo-inositol 2-deoxy-D-glucopyranoside => Coenzyme A + Mycothiol (reduced) | cytosol | - | WP_019874752.1 | -

Subsystem: Sulfur metabolism